# Bostr.3148s0125 targets

Organism: Boechera stricta
Source: PlantRegMap
Method: promoter scan with the factor's binding motif, no further support

Genes with the motif in their promoter (707):
Bostr.0124s0022, Bostr.0124s0055, Bostr.0124s0056, Bostr.0142s0003, Bostr.0556s0019, Bostr.0556s0020, Bostr.0556s0050, Bostr.0556s0104, Bostr.0556s0154, Bostr.0556s0158, Bostr.0556s0176, Bostr.0556s0206, Bostr.0556s0207, Bostr.0556s0253, Bostr.0556s0283, Bostr.0556s0284, Bostr.0556s0317, Bostr.0556s0368, Bostr.0556s0392, Bostr.0556s0411, Bostr.0556s0422, Bostr.0556s0431, Bostr.0556s0448, Bostr.0556s0596, Bostr.0556s0601,
Bostr.0556s0610, Bostr.0556s0636, Bostr.0556s0639, Bostr.0556s0641, Bostr.0556s0774, Bostr.0556s0791, Bostr.0556s0792, Bostr.0568s0001, Bostr.0568s0023, Bostr.0568s0073, Bostr.0568s0108, Bostr.0568s0131, Bostr.0568s0132, Bostr.0568s0137, Bostr.0568s0166, Bostr.0568s0196, Bostr.0568s0198, Bostr.0568s0250, Bostr.0568s0277, Bostr.0568s0294, Bostr.0568s0336, Bostr.0568s0349, Bostr.0568s0359, Bostr.0568s0453, Bostr.0568s0467,
Bostr.0568s0472, Bostr.0568s0518, Bostr.0597s0087, Bostr.0597s0089, Bostr.0597s0100, Bostr.0597s0115, Bostr.0597s0207, Bostr.0597s0209, Bostr.0597s0210, Bostr.0697s0049, Bostr.0697s0074, Bostr.10040s0098, Bostr.10040s0122, Bostr.10040s0130, Bostr.10040s0212, Bostr.10040s0284, Bostr.10040s0298, Bostr.10040s0299, Bostr.10058s0040, Bostr.10064s0004, Bostr.10064s0020, Bostr.10064s0021, Bostr.10064s0073, Bostr.10199s0014, Bostr.10199s0054,
Bostr.10199s0065, Bostr.10199s0079, Bostr.10199s0103, Bostr.10199s0125, Bostr.10199s0159, Bostr.10273s0103, Bostr.10273s0152, Bostr.10273s0263, Bostr.10273s0343, Bostr.10273s0363, Bostr.10273s0373, Bostr.1040s0056, Bostr.1040s0076, Bostr.10689s0027, Bostr.10689s0092, Bostr.10689s0120, Bostr.10689s0134, Bostr.11352s0002, Bostr.11568s0009, Bostr.11568s0042, Bostr.11774s0005, Bostr.11793s0103, Bostr.12302s0015, Bostr.12302s0017, Bostr.12302s0042,
Bostr.12302s0053, Bostr.12302s0102, Bostr.12302s0111, Bostr.12302s0139, Bostr.12302s0149, Bostr.12302s0152, Bostr.12302s0154, Bostr.12302s0165, Bostr.12481s0001, Bostr.12659s0011, Bostr.12659s0043, Bostr.12659s0073, Bostr.12659s0093, Bostr.12659s0109, Bostr.12659s0189, Bostr.12659s0222, Bostr.12659s0252, Bostr.12659s0257, Bostr.12659s0273, Bostr.12659s0374, Bostr.13083s0016, Bostr.13083s0056, Bostr.13129s0040, Bostr.13129s0042, Bostr.13129s0135,
Bostr.13129s0136, Bostr.13129s0139, Bostr.13129s0143, Bostr.13129s0157, Bostr.13129s0258, Bostr.13129s0259, Bostr.13129s0372, Bostr.13129s0476, Bostr.13129s0505, Bostr.13129s0507, Bostr.13158s0004, Bostr.13158s0016, Bostr.13158s0018, Bostr.13158s0051, Bostr.13158s0125, Bostr.13158s0157, Bostr.13158s0163, Bostr.13158s0224, Bostr.13158s0335, Bostr.13158s0361, Bostr.13175s0032, Bostr.13175s0038, Bostr.13208s0001, Bostr.13208s0002, Bostr.13671s0003,
Bostr.13671s0105, Bostr.13671s0158, Bostr.13671s0176, Bostr.13671s0244, Bostr.13671s0246, Bostr.13671s0265, Bostr.13671s0295, Bostr.13671s0303, Bostr.13671s0304, Bostr.13671s0306, Bostr.13671s0316, Bostr.13671s0346, Bostr.13671s0390, Bostr.14216s0002, Bostr.14419s0026, Bostr.14477s0001, Bostr.1460s0060, Bostr.1460s0104, Bostr.1460s0171, Bostr.1460s0173, Bostr.1460s0174, Bostr.1460s0176, Bostr.14612s0001, Bostr.14881s0006, Bostr.15374s0005,
Bostr.15654s0011, Bostr.15654s0012, Bostr.15654s0016, Bostr.15654s0031, Bostr.15654s0065, Bostr.15654s0078, Bostr.15654s0096, Bostr.15697s0018, Bostr.15697s0070, Bostr.15697s0136, Bostr.15697s0179, Bostr.15697s0199, Bostr.15697s0211, Bostr.15697s0218, Bostr.15697s0260, Bostr.15697s0270, Bostr.15697s0345, Bostr.15697s0346, Bostr.15774s0003, Bostr.15774s0126, Bostr.15774s0181, Bostr.15774s0198, Bostr.16335s0072, Bostr.17053s0001, Bostr.17056s0001,
Bostr.17091s0001, Bostr.1774s0017, Bostr.17775s0027, Bostr.17775s0032, Bostr.18308s0001, Bostr.18351s0017, Bostr.18351s0083, Bostr.18351s0184, Bostr.18351s0257, Bostr.18351s0371, Bostr.18351s0386, Bostr.18351s0387, Bostr.18351s0437, Bostr.18473s0030, Bostr.18473s0071, Bostr.18473s0148, Bostr.18473s0192, Bostr.18473s0198, Bostr.18473s0206, Bostr.18473s0217, Bostr.18473s0269, Bostr.18473s0332, Bostr.18473s0339, Bostr.18975s0001, Bostr.19046s0003,
Bostr.19046s0064, Bostr.19236s0001, Bostr.19424s0014, Bostr.19424s0043, Bostr.19424s0109, Bostr.19424s0154, Bostr.19424s0197, Bostr.19424s0311, Bostr.19424s0340, Bostr.19424s0376, Bostr.19424s0412, Bostr.19424s0433, Bostr.19424s0462, Bostr.19424s0471, Bostr.19424s0494, Bostr.19424s0525, Bostr.19424s0542, Bostr.19424s0544, Bostr.19424s0545, Bostr.19424s0574, Bostr.19424s0616, Bostr.19424s0645, Bostr.19424s0776, Bostr.19424s0853, Bostr.19424s0858,
Bostr.19424s0932, Bostr.19424s1035, Bostr.19424s1058, Bostr.19424s1092, Bostr.19424s1158, Bostr.19427s0002, Bostr.19961s0001, Bostr.20055s0038, Bostr.20055s0046, Bostr.20129s0004, Bostr.20129s0016, Bostr.20129s0019, Bostr.20129s0169, Bostr.20129s0182, Bostr.20129s0202, Bostr.20129s0226, Bostr.20129s0235, Bostr.20129s0275, Bostr.20129s0299, Bostr.20129s0388, Bostr.20129s0464, Bostr.2021s0014, Bostr.2021s0061, Bostr.2021s0131, Bostr.20505s0052,
Bostr.20505s0088, Bostr.20505s0118, Bostr.20505s0179, Bostr.20821s0001, Bostr.20829s0001, Bostr.20903s0059, Bostr.20903s0074, Bostr.20903s0113, Bostr.20903s0114, Bostr.20903s0183, Bostr.21132s0013, Bostr.2128s0007, Bostr.2128s0008, Bostr.2128s0023, Bostr.2128s0081, Bostr.21554s0009, Bostr.21554s0013, Bostr.21554s0017, Bostr.21554s0018, Bostr.22157s0005, Bostr.22157s0014, Bostr.22157s0027, Bostr.22157s0062, Bostr.22157s0063, Bostr.22252s0007,
Bostr.22252s0075, Bostr.22252s0198, Bostr.22252s0325, Bostr.22252s0342, Bostr.22495s0006, Bostr.22598s0003, Bostr.22929s0001, Bostr.23794s0062, Bostr.23794s0078, Bostr.23794s0127, Bostr.23794s0224, Bostr.23794s0243, Bostr.23794s0288, Bostr.23794s0306, Bostr.23794s0307, Bostr.23794s0343, Bostr.23794s0407, Bostr.23794s0451, Bostr.23794s0499, Bostr.23794s0545, Bostr.23794s0555, Bostr.23794s0557, Bostr.23794s0657, Bostr.23794s0710, Bostr.23794s0711,
Bostr.23794s0876, Bostr.23798s0001, Bostr.2392s0055, Bostr.2392s0057, Bostr.2392s0058, Bostr.24399s0034, Bostr.24399s0038, Bostr.24399s0054, Bostr.24399s0061, Bostr.24513s0028, Bostr.24513s0031, Bostr.24513s0033, Bostr.24513s0042, Bostr.24513s0148, Bostr.24513s0185, Bostr.24513s0208, Bostr.25219s0056, Bostr.25219s0075, Bostr.25219s0079, Bostr.25219s0095, Bostr.25219s0121, Bostr.25219s0156, Bostr.25219s0265, Bostr.25219s0408, Bostr.25219s0417,
Bostr.25219s0460, Bostr.25281s0001, Bostr.25463s0076, Bostr.25463s0146, Bostr.25463s0185, Bostr.25463s0198, Bostr.25463s0266, Bostr.25463s0332, Bostr.25463s0375, Bostr.25494s0031, Bostr.25542s0009, Bostr.25542s0028, Bostr.25542s0113, Bostr.25542s0145, Bostr.25542s0169, Bostr.25542s0210, Bostr.25570s0005, Bostr.25570s0006, Bostr.2570s0015, Bostr.2570s0034, Bostr.2570s0066, Bostr.2570s0098, Bostr.2570s0125, Bostr.2570s0206, Bostr.2570s0207,
Bostr.2570s0219, Bostr.2570s0265, Bostr.25849s0009, Bostr.25849s0012, Bostr.25993s0003, Bostr.25993s0020, Bostr.25993s0029, Bostr.25993s0076, Bostr.25993s0092, Bostr.25993s0228, Bostr.25993s0277, Bostr.25993s0295, Bostr.25993s0302, Bostr.25993s0352, Bostr.25993s0411, Bostr.25993s0422, Bostr.25993s0440, Bostr.25993s0461, Bostr.25993s0565, Bostr.25993s0566, Bostr.26128s0001, Bostr.26128s0002, Bostr.26326s0010, Bostr.26326s0036, Bostr.26326s0051,
Bostr.26326s0101, Bostr.26326s0102, Bostr.26326s0123, Bostr.26326s0126, Bostr.26326s0139, Bostr.26326s0143, Bostr.26326s0156, Bostr.26326s0175, Bostr.26527s0074, Bostr.26527s0115, Bostr.26527s0119, Bostr.26527s0236, Bostr.26527s0260, Bostr.26527s0263, Bostr.26527s0296, Bostr.26527s0441, Bostr.26527s0442, Bostr.26675s0042, Bostr.26675s0069, Bostr.26675s0070, Bostr.26675s0249, Bostr.26675s0345, Bostr.26675s0372, Bostr.26675s0387, Bostr.26675s0388,
Bostr.26675s0396, Bostr.26675s0400, Bostr.26675s0435, Bostr.26675s0440, Bostr.26675s0446, Bostr.26833s0015, Bostr.26833s0099, Bostr.26833s0129, Bostr.26833s0166, Bostr.26833s0172, Bostr.26833s0197, Bostr.26833s0284, Bostr.26833s0285, Bostr.26833s0316, Bostr.26833s0318, Bostr.26833s0324, Bostr.26833s0472, Bostr.26833s0570, Bostr.26833s0714, Bostr.26833s0763, Bostr.26833s0800, Bostr.26833s0817, Bostr.26833s0823, Bostr.26833s0947, Bostr.26833s0950,
Bostr.26833s0951, Bostr.26833s0974, Bostr.26959s0014, Bostr.26959s0015, Bostr.26959s0018, Bostr.26959s0158, Bostr.26959s0192, Bostr.26959s0208, Bostr.26959s0224, Bostr.26959s0238, Bostr.26959s0254, Bostr.26959s0260, Bostr.26959s0283, Bostr.26959s0306, Bostr.26959s0320, Bostr.26959s0329, Bostr.26959s0370, Bostr.27205s0001, Bostr.27299s0001, Bostr.27895s0047, Bostr.27895s0059, Bostr.27895s0109, Bostr.27895s0147, Bostr.27895s0152, Bostr.27895s0171,
Bostr.27895s0172, Bostr.27991s0018, Bostr.27991s0020, Bostr.27991s0035, Bostr.27991s0039, Bostr.27991s0069, Bostr.27991s0074, Bostr.27991s0111, Bostr.27991s0122, Bostr.27991s0159, Bostr.27991s0211, Bostr.27991s0222, Bostr.28243s0014, Bostr.28243s0034, Bostr.28243s0072, Bostr.28354s0001, Bostr.28508s0001, Bostr.28508s0002, Bostr.28625s0003, Bostr.28625s0004, Bostr.28625s0197, Bostr.28625s0198, Bostr.28625s0233, Bostr.28830s0001, Bostr.28830s0002,
Bostr.28883s0001, Bostr.29027s0001, Bostr.2902s0140, Bostr.2902s0212, Bostr.2902s0233, Bostr.2902s0296, Bostr.2902s0349, Bostr.29223s0031, Bostr.29223s0056, Bostr.29223s0131, Bostr.29223s0169, Bostr.29223s0175, Bostr.29223s0177, Bostr.29246s0039, Bostr.29257s0001, Bostr.29514s0024, Bostr.29514s0049, Bostr.29827s0053, Bostr.29827s0054, Bostr.29827s0127, Bostr.29827s0166, Bostr.29827s0207, Bostr.29827s0216, Bostr.29827s0239, Bostr.29827s0244,
Bostr.29827s0245, Bostr.29827s0253, Bostr.29827s0274, Bostr.29827s0287, Bostr.2983s0017, Bostr.2983s0018, Bostr.2983s0024, Bostr.2983s0085, Bostr.2983s0125, Bostr.2983s0177, Bostr.2983s0184, Bostr.2983s0218, Bostr.2983s0223, Bostr.29863s0003, Bostr.29981s0002, Bostr.30057s0045, Bostr.30057s0055, Bostr.30057s0080, Bostr.30057s0082, Bostr.30057s0103, Bostr.30163s0001, Bostr.30222s0001, Bostr.30275s0009, Bostr.30275s0011, Bostr.30275s0021,
Bostr.30275s0174, Bostr.30275s0196, Bostr.30275s0251, Bostr.30275s0287, Bostr.30275s0301, Bostr.30275s0469, Bostr.30275s0481, Bostr.3148s0017, Bostr.3148s0118, Bostr.3148s0132, Bostr.3148s0189, Bostr.3148s0201, Bostr.3148s0216, Bostr.3148s0229, Bostr.3148s0271, Bostr.3279s0009, Bostr.3288s0043, Bostr.3288s0138, Bostr.3288s0159, Bostr.3359s0041, Bostr.3359s0078, Bostr.3359s0147, Bostr.3359s0180, Bostr.3877s0019, Bostr.3877s0059,
Bostr.4262s0001, Bostr.4485s0001, Bostr.4485s0011, Bostr.4824s0035, Bostr.4825s0002, Bostr.5022s0076, Bostr.5022s0112, Bostr.5022s0151, Bostr.5022s0155, Bostr.5224s0019, Bostr.5325s0019, Bostr.5325s0063, Bostr.5325s0113, Bostr.5325s0114, Bostr.5325s0130, Bostr.5325s0134, Bostr.5325s0135, Bostr.5342s0008, Bostr.5763s0013, Bostr.5763s0026, Bostr.5763s0053, Bostr.5763s0066, Bostr.6192s0002, Bostr.6251s0062, Bostr.6251s0073,
Bostr.6251s0162, Bostr.6251s0168, Bostr.6300s0001, Bostr.6758s0047, Bostr.6769s0003, Bostr.6864s0006, Bostr.6864s0008, Bostr.6864s0018, Bostr.6864s0144, Bostr.6864s0200, Bostr.6864s0217, Bostr.6864s0220, Bostr.6864s0228, Bostr.6864s0245, Bostr.6864s0289, Bostr.6885s0001, Bostr.7128s0003, Bostr.7128s0013, Bostr.7128s0019, Bostr.7128s0074, Bostr.7128s0111, Bostr.7128s0113, Bostr.7128s0114, Bostr.7128s0151, Bostr.7128s0157,
Bostr.7128s0193, Bostr.7128s0231, Bostr.7128s0240, Bostr.7128s0338, Bostr.7128s0347, Bostr.7128s0395, Bostr.7128s0407, Bostr.7128s0432, Bostr.7128s0522, Bostr.7128s0551, Bostr.7128s0567, Bostr.7128s0638, Bostr.7128s0664, Bostr.7128s0689, Bostr.7200s0002, Bostr.7200s0045, Bostr.7200s0046, Bostr.7200s0062, Bostr.7200s0112, Bostr.7200s0143, Bostr.7200s0166, Bostr.7200s0174, Bostr.7200s0185, Bostr.7305s0004, Bostr.7305s0005,
Bostr.7305s0038, Bostr.7305s0080, Bostr.7305s0081, Bostr.7522s0001, Bostr.7867s0030, Bostr.7867s0037, Bostr.7867s0248, Bostr.7867s0289, Bostr.7867s0360, Bostr.7867s0363, Bostr.7867s0365, Bostr.7867s0366, Bostr.7867s0430, Bostr.7867s0516, Bostr.7867s0623, Bostr.7867s0657, Bostr.7867s0680, Bostr.7867s0786, Bostr.7867s0818, Bostr.7867s0844, Bostr.7867s0891, Bostr.7867s0913, Bostr.7867s0966, Bostr.7867s1008, Bostr.7867s1010,
Bostr.7867s1029, Bostr.7867s1082, Bostr.7867s1150, Bostr.7867s1235, Bostr.7867s1415, Bostr.7867s1445, Bostr.7867s1456, Bostr.7867s1465, Bostr.7867s1524, Bostr.7867s1528, Bostr.7867s1570, Bostr.7867s1581, Bostr.7867s1604, Bostr.7867s1633, Bostr.7903s0132, Bostr.7903s0167, Bostr.8169s0024, Bostr.8169s0052, Bostr.8819s0001, Bostr.8819s0028, Bostr.8819s0034, Bostr.8819s0050, Bostr.9017s0002, Bostr.9345s0035, Bostr.9345s0038,
Bostr.9600s0010, Bostr.9638s0002, Bostr.9638s0007, Bostr.9638s0073, Bostr.9638s0081, Bostr.9638s0107, Bostr.9638s0124
